Regulon: Pbr004535.1 targets
Species: Pyrus bretschneideri
Database: PlantRegMap
Method: promoter motif matches that lie in conserved elements or pass the FunTFBS conservation filter

Targets with a functional binding site (FunTFBS) (3):
Pbr011086.1, Pbr014764.1, Pbr028396.1

Targets with a motif in a conserved element (17):
Pbr009134.1, Pbr010315.1, Pbr031908.1, Pbr024439.1, Pbr042613.1, Pbr039726.1, Pbr037268.1, Pbr019047.1, Pbr041804.1, Pbr034574.1, Pbr021821.1, Pbr004470.1, Pbr014657.1, Pbr020918.1, Pbr000136.1, Pbr004200.1, Pbr039526.1
